Starch and sucrose metabolism in Serinicoccus profundi MCCC 1A05965
Subsystem of EMBL GEMs Serinicoccus profundi MCCC 1A05965, a genome-scale metabolic model of Serinicoccus profundi MCCC 1A05965. It holds 3 reactions and 4 genes.
The model file names no subsystems; reactions are grouped by the subsystem or pathway that their identifiers have in BiGG, VMH, KEGG or MetaCyc, so a group may be only a fragment of its pathway.

- H2O + Cellobiose → 2 D-Glucose in the cytosol. Beta-glucosidase (EC 3.2.1.74), encoded by WP_010149251.1.
- H2O + Maltose → 2 D-Glucose in the cytosol. Alpha glucosidase (EC 3.2.1.20), encoded by WP_010148893.1 or WP_010148957.1.
- Maltose + Phosphate → D-Glucose + Beta D Glucose 1 phosphate in the cytosol. Maltose phosphorylase (EC 2.4.1.8), encoded by WP_010146156.1.